Organism: Solanum lycopersicum
Source: MapMan bin assignment (MapMan store resource 539)

Component PYL/RCAR (15):
- LOC101245105 (regulatory component of ABA receptor3-like)
- LOC101245998 (abscisic acid receptor PYL4-like)
- LOC101246807 (abscisic acid receptor PYL9)
- LOC101246907 (abscisic acid receptor PYL2-like)
- LOC101250944 (abscisic acid receptor PYL4)
- LOC101251256 (abscisic acid receptor PYL8)
- LOC101256856 (abscisic acid receptor PYL4)
- LOC101258886 (abscisic acid receptor PYL3)
- LOC101258963 (abscisic acid receptor PYL4)
- LOC101268417 (abscisic acid receptor PYR1)
- PYL9 (abscisic acid receptor PYL9)
- Solyc02g076770
- Solyc05g052420
- Solyc06g061180
- Solyc08g065410

Regulatory phosphatase component (4):
ABI2, PP2C-1, Solyc08g062650, Solyc12g096020

MapMan bin: Phytohormone action > abscisic acid > perception and signalling > receptor activities > cytoplasm-localized receptor complex
Identifier: 11.1.2.1.1
Parent bin: Phytohormone action > abscisic acid > perception and signalling > receptor activities
Child terms with annotated genes: Phytohormone action > abscisic acid > perception and signalling > receptor activities > cytoplasm-localized receptor complex > receptor component PYL/RCAR (15); Phytohormone action > abscisic acid > perception and signalling > receptor activities > cytoplasm-localized receptor complex > regulatory phosphatase component (4)
